Spermidine biosynthesis in Neomoorella humiferrea

Class: Amine and polyamine biosynthesis. Proteins placed by automatic annotation (unreviewed entries).

Sub-pathway: spermidine from putrescine
Step 1 of 1: spermidine synthase (EC 2.5.1.16). Genes: speE (MOHU_25680, A0A2T0AKE2)
  S-adenosyl 3-(methylsulfanyl)propylamine + putrescine = S-methyl-5'-thioadenosine + spermidine + H(+) [RHEA:12721]
